GDP-L-fucose biosynthesis I (from GDP-D-mannose)

Organism: Jatropha curcas
Source: Plant Reactome R-JCU-1119620

Inferred computationally, by protein orthology, from the curated rice pathway; names of forms and residue numbers follow that pathway's proteins.

Part of: Carbohydrate metabolism

Steps in order:

Reaction 1: GDP-mannose 4,6-dehydratase
GDP-Man [cytosol] -> H2O [cytosol] + GDP-4-dehydro-6-deoxy-D-mannose [cytoplasm]
Catalysed by: GDP-mannose 4,6-dehydratase [Golgi membrane], GDP-mannose 4,6-dehydratase activity (EC 4.2.1.47)
Where:
  GDP-Man = GDP-alpha-D-mannose(2-)
  GDP-4-dehydro-6-deoxy-D-mannose = GDP-4-dehydro-6-deoxy-alpha-D-mannose
  GDP-mannose 4,6-dehydratase = any of Homologues of UDP-glucuronate 4-epimerase (LOC_OS09G32670.1), JcCB0100701.10, Homologues of GDP-mannose 4,6 dehydratase 2 (LOC_OS06G04620.1), JcCB0058331.20, JcCA0304841.20
  Homologues of UDP-glucuronate 4-epimerase (LOC_OS09G32670.1) = any of JcCB0187031.10, JcCB0538041.10, JcCD0055167.10, JcCA0073191.10
  Homologues of GDP-mannose 4,6 dehydratase 2 (LOC_OS06G04620.1) = any of JcCB0126561.10, JcCB0347911.10
Leads to: step 2

Reaction 2: GDP-L-fucose synthase
NADPH [cytosol] + GDP-4-dehydro-6-deoxy-D-mannose [cytoplasm] -> NADP+ [cytosol] + GDP-Fuc [cytosol]
Catalysed by: JcCA0305691.20 [cytosol], GDP-L-fucose synthase activity (EC 1.1.1.271)
Where:
  GDP-Fuc = GDP-L-fucose

Genes (10): JcCA0073191.10, JcCA0304841.20, JcCA0305691.20, JcCB0058331.20, JcCB0100701.10, JcCB0126561.10, JcCB0187031.10, JcCB0347911.10, JcCB0538041.10, JcCD0055167.10